Isopentenyl diphosphate biosynthesis via mevalonate pathway in Alternaria alternata

Class: Isoprenoid biosynthesis. Proteins placed by automatic annotation (unreviewed entries).

Sub-pathway: isopentenyl diphosphate from (R)-mevalonate
Step 1 of 3: mevalonate kinase (EC 2.7.1.36). Genes: CC77DRAFT_1019990 (A0A177DR31)
  (R)-mevalonate + ATP = (R)-5-phosphomevalonate + ADP + H(+) [RHEA:17065]
Step 2 of 3: phosphomevalonate kinase (EC 2.7.4.2). Genes: CC77DRAFT_985925 (A0A177DTA7)
  (R)-5-phosphomevalonate + ATP = (R)-5-diphosphomevalonate + ADP [RHEA:16341]
Step 3 of 3: diphosphomevalonate decarboxylase (EC 4.1.1.33). Genes: CC77DRAFT_1022328 (A0A177DG75)
  (R)-5-diphosphomevalonate + ATP = isopentenyl diphosphate + ADP + CO2 + phosphate [RHEA:23732]

Not placed at a step:
Other members. Genes: CC77DRAFT_942610 (A0A177DCK2)
